LOC105158116 targets
Sesamum indicum, PlantRegMap

Product: Duplicated homeodomain-like superfamily protein
Method: promoter motif matches that lie in conserved elements or pass the FunTFBS conservation filter

Targets with a functional binding site (FunTFBS) (10):
LOC105157185, LOC105180091, LOC105174793, LOC105163606, LOC105174748, LOC105174202, LOC105157718, LOC105180092, LOC105179840, LOC105179835

Targets with a motif in a conserved element (77):
LOC105180169 LOC105180048 LOC105179179 LOC105166591 LOC105179790 LOC105155530 LOC105179837 LOC105178077 LOC105161907 LOC105173537 LOC105180094 LOC105179166 LOC105179176 LOC105179160 LOC105179168 LOC105180053 LOC105161169 LOC105179164 LOC105180051 LOC105174301 LOC105179174 LOC105167364 LOC105161232 LOC105161164 LOC105179839
LOC105168720 LOC105176099 LOC105174302 LOC105167065 LOC105180176 LOC105179838 LOC105180084 LOC105162357 LOC105170479 LOC105172073 LOC105161706 LOC105180256 LOC105180050 LOC105169700 LOC105179167 TRNAC-GCA TRNAV-AAC LOC105162354 LOC105171477 LOC105180101 LOC105168369 LOC105173922 LOC105160116 LOC105167158 LOC105179836
LOC105161148 LOC105174456 LOC105180138 LOC105180085 LOC105172322 LOC105175170 LOC105179177 psaA LOC105163185 LOC105179163 LOC105171807 LOC105172325 LOC105179183 LOC105160117 LOC105178664 LOC105172324 LOC105162346 LOC105171354 LOC105162352 LOC105180177 LOC105179173 LOC105178898 LOC105157626 LOC105166573 LOC105179170
LOC105172926 LOC105180083
